One subsystem of AGORA2 Lactobacillus hilgardii ATCC 8290, a genome-scale metabolic model of Lactobacillus hilgardii ATCC 8290, version 2.01: 10 reactions and 20 genes.
Reactions are grouped by the subsystem they have in other AGORA2 strains.

- Adenylyl-[ThiS protein] + S-sulfanylcysteine-[IscS protein] + NADPH <=> AMP + HS-[IscS protein] + NADP+ + Thiocarboxy-[ThiS protein] in the cytoplasm. tRNA uracil 4-sulfurtransferase, encoded by 525327.3.1183_21.peg.
- 1-deoxy-D-xylulose 5-phosphate + Iminoglycine + Thiocarboxy-[ThiS protein] <=> 2-[(2R,5Z)-2-Carboxy-4-methylthiazol-5(2H)-ylidene]ethyl phosphate + 2 H2O + H+ + [ThiS protein] in the cytoplasm. Thiazole synthase, encoded by 525327.3.1372.peg.
- ATP + L-cysteine + 1-deoxy-D-xylulose 5-phosphate + L-tyrosine => 4-Hydroxy-benzyl alcohol + 4-Methyl-5-(2-phosphoethyl)-thiazole + L-alanine + AMP + CO2 + H2O + H+ + Diphosphate in the cytoplasm. thiazole phosphate synthesis, encoded by (525327.3.peg.1182 and 525327.3.peg.1372 and 525327.3.peg.1373 and 525327.3.peg.1374) or (525327.3.peg.1372 and 525327.3.peg.1373 and 525327.3.peg.1374 and 525327.3.peg.2268).
- 2-Methyl-4-amino-5-hydroxymethylpyrimidine diphosphate + 4-Methyl-5-(2-phosphoethyl)-thiazole + H+ => Diphosphate + Thiamin monophosphate in the cytoplasm. thiamine-phosphate diphosphorylase (EC 2.5.1.3), encoded by 525327.3.peg.1375 or 525327.3.peg.574.
- 2-Methyl-4-amino-5-hydroxymethylpyrimidine diphosphate + 4-Methyl-5-[2-(phosphonooxy)ethyl]-1,3-thiazole-2-carboxylate + 2 H+ <=> CO2 + Diphosphate + Thiamin monophosphate in the cytoplasm. Thiamine-phosphate diphosphorylase, encoded by 525327.3.1375_5.peg or 525327.3.574_5.peg.
- ATP + Thiamin => AMP + H+ + Thiamine diphosphate in the cytoplasm. Thiamin Pyrophosphokinase (Ec 2.7.6.2), encoded by 525327.3.peg.868.
- H2O + Thiamin => 4-Amino-5-hydroxymethyl-2-methylpyrimidine + 4-Methyl-5-(2-hydroxyethyl)-thiazole + H+ in the cytoplasm. thiaminase (EC 3.5.99.2), encoded by 525327.3.peg.463 or 525327.3.peg.491 or 525327.3.peg.797.
- 4-Amino-5-hydroxymethyl-2-methylpyrimidine + ATP => 4-Amino-2-methyl-5-phosphomethylpyrimidine + ADP + H+ in the cytoplasm. hydroxymethylpyrimidine kinase (ATP) (EC 2.7.1.49), encoded by 525327.3.peg.1804 or 525327.3.peg.573.
- 4-Amino-2-methyl-5-phosphomethylpyrimidine + ATP => 2-Methyl-4-amino-5-hydroxymethylpyrimidine diphosphate + ADP in the cytoplasm. phosphomethylpyrimidine kinase (EC 2.7.4.7), encoded by 525327.3.1804_18.peg or 525327.3.573_18.peg.
- 4-Methyl-5-(2-hydroxyethyl)-thiazole + ATP => 4-Methyl-5-(2-phosphoethyl)-thiazole + ADP + H+ in the cytoplasm. hydroxyethylthiazole kinase (EC 2.7.1.50), encoded by 525327.3.peg.572.

Subsystem: Thiamine metabolism